MapMan bin: Protein modification > phosphorylation > protein aspartate phosphatase superfamily
Species: Carica papaya
Database: MapMan bin assignment (PLAZA 5.0)
Identifier: 18.4.26
Parent bin: Protein modification > phosphorylation
Child terms with annotated genes: Protein modification > phosphorylation > protein aspartate phosphatase superfamily > FCP phosphatase families (16); Protein modification > phosphorylation > protein aspartate phosphatase superfamily > phosphatase (EYA) (1)

Protein modification > phosphorylation > protein aspartate phosphatase superfamily > FCP phosphatase families (16):
- Cpa.g.sc27.71
- Cpa.g.sc12.165
- Cpa.g.sc14.191
- Cpa.g.sc17.121
- Cpa.g.sc124.11
- Cpa.g.sc19.171
- Cpa.g.sc27.72
- Cpa.g.sc163.17
- Cpa.g.sc38.29
- Cpa.g.sc163.16
- Cpa.g.sc5.90
- Cpa.g.c35379
- Cpa.g.sc5.93
- Cpa.g.sc12.167
- Cpa.g.sc5.91
- Cpa.g.sc94.66

Protein modification > phosphorylation > protein aspartate phosphatase superfamily > phosphatase (EYA) (1):
Cpa.g.sc71.65
